# Fructose and mannose metabolism - Plasmodium vinckei vinckei
KEGG pathway pvv00051
Organism: Plasmodium vinckei vinckei (Eukaryotes > Protists > Alveolates > Apicomplexans)
Projected from a reference pathway through KEGG orthologs, so not all of it need apply to this organism.
Class: Metabolism > Carbohydrate metabolism

GDP-Man biosynthesis, Man => GDP-Man (module M01015, complete in this genome)
Step 1: D-Mannose => D-Mannose 6-phosphate. ATP + D-Mannose <=> ADP + D-Mannose 6-phosphate (R01326, EC 2.7.1.1). Catalysed by hexokinase: PVVCY_1102400.
Step 2: D-Mannose 6-phosphate <=> D-Mannose 1-phosphate (R01818, EC 5.4.2.8). Catalysed by phosphomannomutase: PVVCY_0500210.
Step 3: D-Mannose 1-phosphate => GDP-mannose. GTP + D-Mannose 1-phosphate <=> Diphosphate + GDP-mannose (R00885, EC 2.7.7.13). Catalysed by mannose-1-phosphate guanylyltransferase: PVVCY_1002720.

GDP-L-Fuc biosynthesis, GDP-Man => GDP-L-Fuc (module M01016, complete in this genome)
Step 1: GDP-mannose => GDP-4-dehydro-6-deoxy-D-mannose. GDP-mannose <=> GDP-4-dehydro-6-deoxy-D-mannose + H2O (R00888, EC 4.2.1.47). Catalysed by GDPmannose 4,6-dehydratase: PVVCY_1402550.
Step 2: GDP-4-dehydro-6-deoxy-D-mannose => GDP-L-fucose. GDP-L-fucose + NADP+ <=> GDP-4-dehydro-6-deoxy-D-mannose + NADPH + H+ (R05692, EC 1.1.1.271). Catalysed by GDP-L-fucose synthase: PVVCY_1201320.

Further reactions
* D-Fructose => D-Fructose 6-phosphate. ATP + D-Fructose <=> ADP + D-Fructose 6-phosphate (R00760, EC 2.7.1.1). Catalysed by hexokinase: PVVCY_1102400.
* D-Fructose 6-phosphate => D-Fructose 1,6-bisphosphate. ATP + D-Fructose 6-phosphate <=> ADP + D-Fructose 1,6-bisphosphate (R00756, EC 2.7.1.11). Catalysed by 6-phosphofructokinase: PVVCY_0801380.
* D-Fructose 1,6-bisphosphate <=> D-Glyceraldehyde 3-phosphate. D-Fructose 1,6-bisphosphate <=> Glycerone phosphate + D-Glyceraldehyde 3-phosphate (R01068, EC 4.1.2.13). Catalysed by fructose-bisphosphate aldolase, class I: PVVCY_1301030.
* D-Glyceraldehyde 3-phosphate <=> Glycerone phosphate (R01015, EC 5.3.1.1). Catalysed by triosephosphate isomerase (TIM): PVVCY_1300560, PVVCY_1000820.
* D-Fructose 1-phosphate <=> Glycerone phosphate + D-Glyceraldehyde (R02568, EC 4.1.2.13). Catalysed by fructose-bisphosphate aldolase, class I: PVVCY_1301030.

Modules complete in this genome
* GDP-L-Fuc biosynthesis, GDP-Man => GDP-L-Fuc (M01016)
* GDP-Man biosynthesis, Man => GDP-Man (M01015)
